MapMan bin: Protein biosynthesis > ribosome biogenesis > small ribosomal subunit (SSU) > SSU processome > pre-40S ribosomal subunit nuclear assembly > UtpB module > assembly factor (UTP12)
Species: Lotus japonicus
Database: MapMan bin assignment (MapMan store resource 543)
Identifier: 17.1.3.2.1.3.3
Parent bin: Protein biosynthesis > ribosome biogenesis > small ribosomal subunit (SSU) > SSU processome > pre-40S ribosomal subunit nuclear assembly > UtpB module

Genes assigned to this bin (1):
- lotjagi1g1v0685500
